A KEGG organism pathway
Organism: Egretta garzetta (little egret) (Eukaryotes > Animals > Birds > other Neoaves)
Projected from a reference pathway through KEGG orthologs, so not all of it need apply to this organism.
Only part of this genome's gene assignments is listed here.

Genes:
- CD80 (104123018): T-lymphocyte activation antigen CD80 [K05412]
- CD86 (104126521): T-lymphocyte activation antigen CD86 [K05413]
- CXADR (104128205): coxsackievirus and adenovirus receptor [K06788]

The pathway described above: Virion - Adenovirus - Egretta garzetta (little egret)
KEGG pathway egz03267
Class: Genetic Information Processing > Information processing in viruses
